Methionine Metabolism in Sphingomonas dokdonensis DSM 21029
Subsystem of EMBL GEMs Sphingomonas dokdonensis DSM 21029, a genome-scale metabolic model of Sphingomonas dokdonensis DSM 21029. It holds 12 reactions and 12 genes.
The model file names no subsystems; reactions are grouped by the subsystem or pathway that their identifiers have in BiGG, VMH, KEGG or MetaCyc, so a group may be only a fragment of its pathway.

reaction | equation | compartment | EC | gene rule | PMID
Adenosylhomocysteinase | S-Adenosyl-L-homocysteine + H2O <=> Adenosine + L-Homocysteine | cytosol | 3.3.1.1 | WP_088367652.1 | -
Methionine synthase | 5-Methyltetrahydrofolate + L-Homocysteine => H+ + L-Methionine + 5,6,7,8-Tetrahydrofolate | cytosol | 2.1.1.13 | WP_088367105.1 | -
Methionine adenosyltransferase | ATP + H2O + L-Methionine => S-Adenosyl-L-methionine + Phosphate + Diphosphate | cytosol | 2.5.1.6 | WP_088365929.1 | -
Methionine g lyase | H2O + L-Methionine => 2-Oxobutanoate + Ammonium + Methanethiol | cytosol | 4.4.1.11 | WP_088367134.1 | -
Methionine oxidation (spontaneous) | Hydrogen peroxide + L-Methionine => H2O + L-Methionine Sulfoxide | cytosol | - | none (spontaneous) | -
L-methionine-S-oxide reductase | L-Methionine Sulfoxide + Reduced thioredoxin => H2O + L-Methionine + Oxidized thioredoxin | cytosol | 1.8.4.14 | WP_088368056.1 or WP_088368629.1 or (WP_088366220.1 and WP_088368629.1) | -
Methionine oxidation 2 (spontaneous) | Hydrogen peroxide + L-Methionine => H2O + L-methionine-R-sulfoxide | cytosol | - | none (spontaneous) | -
L-methionine-R-sulfoxide reductase | L-methionine-R-sulfoxide + Reduced thioredoxin => H2O + L-Methionine + Oxidized thioredoxin | cytosol | 1.8.4.14 | WP_088367297.1 or WP_088368056.1 or (WP_088366220.1 and WP_088367297.1) | -
METS | 5-Methyltetrahydrofolate + L-Homocysteine => L-Methionine + 5,6,7,8-Tetrahydrofolate | cytosol | 2.1.1.13 | WP_088367105.1 | -
Homoserine O trans acetylase | Acetyl-CoA + L-Homoserine <=> CoA + O Acetyl L homoserine | cytosol | 2.3.1.31 | WP_088366955.1 or WP_088367918.1 or (WP_088367917.1 and WP_088367918.1) | -
Metb1 | L-Cysteine + O Acetyl L homoserine => Acetate + L-Cystathionine + H+ | cytosol | 2.5.1.48 | - | -
Cystathionine b-lyase | L-Cystathionine + H2O => L-Homocysteine + Ammonium + Pyruvate | cytosol | 4.4.1.8 | WP_088366467.1 | -